CTP biosynthesis via salvage pathway in Cetobacterium somerae ATCC BAA-474

Class: Pyrimidine metabolism. Proteins placed by automatic annotation (unreviewed entries).

Sub-pathway: CTP from cytidine
Step 1 of 3: uridine/cytidine kinase (EC 2.7.1.48). Genes: udk (HMPREF0202_01217, U7VDL3)
  uridine + ATP = UMP + ADP + H(+) [RHEA:16825]
  cytidine + ATP = CMP + ADP + H(+) [RHEA:24674]
